L-arginine biosynthesis in Desulfosporosinus hippei DSM 8344

Class: Amino-acid biosynthesis. Proteins placed by automatic annotation (unreviewed entries).

Sub-pathway: N(2)-acetyl-L-ornithine from L-glutamate
Step 1 of 4: amino-acid N-acetyltransferase (EC 2.3.1.1); glutamate N-acetyltransferase (EC 2.3.1.35). Genes: argJ (SAMN05443529_115103, A0A1G8DPS0)
  L-glutamate + acetyl-CoA = N-acetyl-L-glutamate + CoA + H(+) [RHEA:24292]
  N(2)-acetyl-L-ornithine + L-glutamate = N-acetyl-L-glutamate + L-ornithine [RHEA:15349]
Step 2 of 4: acetylglutamate kinase (EC 2.7.2.8). Genes: argB (SAMN05443529_115104, A0A1G8DQJ0)
  N-acetyl-L-glutamate + ATP = N-acetyl-L-glutamyl 5-phosphate + ADP [RHEA:14629]
Step 3 of 4: N-acetyl-gamma-glutamyl-phosphate reductase (EC 1.2.1.38). Genes: argC (SAMN05443529_115102, A0A1G8DPS9)
  N-acetyl-L-glutamate 5-semialdehyde + phosphate + NADP(+) = N-acetyl-L-glutamyl 5-phosphate + NADPH + H(+) [RHEA:21588]
Step 4 of 4: acetylornithine transaminase (EC 2.6.1.11). Genes: argD (SAMN05443529_115105, A0A1G8DQ24)
  N(2)-acetyl-L-ornithine + 2-oxoglutarate = N-acetyl-L-glutamate 5-semialdehyde + L-glutamate [RHEA:18049]

Sub-pathway: carbamoyl phosphate from bicarbonate
Step 1 of 1: carbamoyl-phosphate synthase (glutamine-hydrolyzing) (EC 6.3.5.5). Genes: carA (SAMN05443529_101147, A0A1G7RPP7), carA (SAMN05443529_115106, A0A1G8DQH4)
  hydrogencarbonate + L-glutamine + 2 ATP + H2O = carbamoyl phosphate + L-glutamate + 2 ADP + phosphate + 2 H(+) [RHEA:18633]
  L-glutamine + H2O = L-glutamate + NH4(+) [RHEA:15889]
Step 1 of 1: carbamoyl-phosphate synthase (glutamine-hydrolyzing) (EC 6.3.5.5); carbamoyl-phosphate synthase (ammonia) (EC 6.3.4.16). Genes: carB (SAMN05443529_101146, A0A1G7RQS8), carB (SAMN05443529_115107, A0A1G8DQ76)
  hydrogencarbonate + L-glutamine + 2 ATP + H2O = carbamoyl phosphate + L-glutamate + 2 ADP + phosphate + 2 H(+) [RHEA:18633]
  hydrogencarbonate + NH4(+) + 2 ATP = carbamoyl phosphate + 2 ADP + phosphate + 2 H(+) [RHEA:18029]

Sub-pathway: L-arginine from L-ornithine and carbamoyl phosphate
Step 2 of 3: argininosuccinate synthase (EC 6.3.4.5). Genes: argG (SAMN05443529_115112, A0A1G8DRB6)
  L-citrulline + L-aspartate + ATP = 2-(N(omega)-L-arginino)succinate + AMP + diphosphate + H(+) [RHEA:10932]
Step 3 of 3: argininosuccinate lyase (EC 4.3.2.1). Genes: argH (SAMN05443529_115113, A0A1G8DR10)
  2-(N(omega)-L-arginino)succinate = fumarate + L-arginine [RHEA:24020]

Not placed at a step:
Other members. Genes: argR (SAMN05443529_109117, A0A1G7ZHP0)
